1217713.3 (emmamglass/ProbioticsAndWomensHealth): Glycerophospholipid metabolism
Organism: Acinetobacter proteolyticus
23 reactions and 33 genes.
The model file names no subsystems; reactions are grouped by the subsystem or pathway that their identifiers have in BiGG, VMH, KEGG or MetaCyc, so a group may be only a fragment of its pathway.
Gene identifiers with a prefix, such as ads:FPL17_05495, appear to be sequence matches in KEGG and can belong to other species.

- CTP + 1,2-diacyl-sn-glycerol 3-phosphate <=> CDP-diacylglycerol + PPi in the cytosol. CTP:phosphatidate cytidyltransferase (EC 2.7.7.41), encoded by ads:FPL17_05495 or ppud:DW66_4891 or ads:FPL17_06070.
- Glycerol-3-phosphate + CDP-diacylglycerol <=> Phosphatidylglycerophosphate + CMP + H+ in the cytosol. CDPdiacylglycerol:sn-glycerol-3-phosphate 3-phosphatidyltransferase (EC 2.7.8.5), encoded by ajn:BVL33_15850 or ahl:AHTJS_08370 or ads:FPL17_05470.
- H2O + Phosphatidylglycerophosphate <=> Phosphate + Phosphatidylglycerol in the cytosol. Phosphatidylglycerophosphate phosphohydrolase (EC 3.1.3.27), encoded by ebu:CUC76_02380 or ads:FPL17_14735.
- 2 Phosphatidylglycerol <=> Glycerol + Cardiolipin in the cytosol. cardiolipin synthase (EC 2.7.8.-), encoded by bon:A361_12315 or xph:XppCFBP6546_13635 or nko:Niako_3669 or btm:MC28_5350.
- Phosphatidylglycerol + H2O <=> H+ + Glycerol-3-phosphate + 1,2-Diacyl-sn-glycerol in the cytosol. Phosphatidylglycerol cholinephosphohydrolase (EC 3.1.4.3), encoded by ads:FPL17_14015 or sff:FOB90_08000 or ads:FPL17_05540.
- NAD + Glycerol-3-phosphate <=> Glycerone-phosphate + NADH + H+ in the cytosol. 1.1.1.8-RXN (EC 1.1.1.94), encoded by ntr:B0W44_13735 or ads:FPL17_07260.
- NADP + Glycerol-3-phosphate <=> NADPH + H+ + Glycerone-phosphate in the cytosol. Glycerol-3-Phosphate Dehydrogenase (Nad(P)+)-(Nadp) (EC 1.1.1.94), encoded by ntr:B0W44_13735 or ads:FPL17_07260.
- FAD + Glycerol-3-phosphate <=> Glycerone-phosphate + FADH2 in the cytosol. RXN-6841 (EC 1.1.5.3, 1.1.99.5), encoded by pdq:CL55_00004990 or ads:FPL17_00410.
- CTP + Glycerol-3-phosphate <=> CDPglycerol + PPi in the cytosol. CTP:sn-glycerol-3-phosphate cytidylyltransferase (EC 2.7.7.39), no gene assigned.
- Phosphatidylethanolamine + H2O <=> Phosphoethanolamine + H+ + 1,2-Diacyl-sn-glycerol in the cytosol. Phosphatidylethanolamine Ethanolaminephosphohydrolase (EC 3.1.4.3), encoded by ads:FPL17_14015 or sff:FOB90_08000 or ads:FPL17_05540.
- ps_BS + H+ <=> CO2 + Phosphatidylethanolamine in the cytosol. Phsophatidyl-L-serine carboxy-lyase (EC 4.1.1.65), encoded by ads:FPL17_14805 or lbl:LBL_1850 or lst:LSS_02669.
- H2O + Phosphatidylethanolamine <=> L-2-Lysophosphatidylethanolamine + Carboxylic acid + H+ in the cytosol. Phosphatidylethanolamine 2-acylhydrolase (EC 3.1.1.4), encoded by bvi:Bcep1808_6306 or ads:FPL17_04535 or maq:Maqu_1588.
- L-1-Lysophosphatidylethanolamine + H2O <=> Carboxylic acid + H+ + Glycerophosphoethanolamine in the cytosol. L-2-Lysophosphatidylethanolamine aldehydohydrolase (EC 3.1.1.5), encoded by dal:Dalk_2094 or aym:YM304_37040.
- L-2-Lysophosphatidylethanolamine + H2O <=> Carboxylic acid + H+ + Glycerophosphoethanolamine in the cytosol. 1-Acyl-sn-glycero-3-phosphoethanolamine aldehydohydrolase (EC 3.1.1.5), encoded by dal:Dalk_2094 or aym:YM304_37040.
- 2-Lysolecithin + H2O <=> Carboxylic acid + H+ + Glycerophosphocholine in the cytosol. 2-Lysophosphatidylcholine Acylhydrolase (EC 3.1.1.5), encoded by dal:Dalk_2094 or aym:YM304_37040.
- H2O + ps_BS <=> 2-Acyl-sn-glycero-3-phosphoserine + Carboxylic acid + H+ in the cytosol. Phosphatidylserine 1-acylhydrolase (EC 3.1.1.32), encoded by bvi:Bcep1808_6306 or ads:FPL17_04535.
- H2O + Phosphatidylethanolamine <=> Carboxylic acid + H+ + L-1-Lysophosphatidylethanolamine in the cytosol. Phosphatidylethanolamine 1-acylhydrolase (EC 3.1.1.32), encoded by bvi:Bcep1808_6306 or ads:FPL17_04535.
- Glycerophosphocholine + H2O => Choline + H+ + Glycerol-3-phosphate in the cytosol. Sn-Glycero-3-Phosphocholine Glycerophosphohydrolase (EC 3.1.4.2, 3.1.4.46), encoded by ads:FPL17_00135 or cez:CBP52_01265 or ads:FPL17_17765 or acou:A5CBH24_16610.
- 3-Lysolecithin + H2O <=> H+ + Glycerophosphocholine + Fatty acid in the cytosol. 2-Acyl-sn-glycero-3-phosphocholine acylhydrolase (EC 3.1.1.5), encoded by dal:Dalk_2094 or aym:YM304_37040.
- Lecithin + H2O <=> H+ + 2-Lysolecithin + Fatty acid in the cytosol. Phosphatidylcholine 2-acylhydrolase (EC 3.1.1.4), encoded by bvi:Bcep1808_6306 or ads:FPL17_04535 or maq:Maqu_1588.
- H2O + Lecithin <=> H+ + 3-Lysolecithin + Fatty acid in the cytosol. Phosphatidylcholine 1-acylhydrolase (EC 3.1.1.32), encoded by bvi:Bcep1808_6306 or ads:FPL17_04535.
- Glycerophosphoethanolamine + H2O => Glycerol-3-phosphate + Aminoethanol + H+ in the cytosol. Glycerophosphodiester phosphodiesterase (Glycerophosphoethanolamine) (EC 3.1.4.2, 3.1.4.46), encoded by ads:FPL17_00135 or cez:CBP52_01265 or ads:FPL17_17765 or acou:A5CBH24_16610.
- Aminoethanol => NH3 + Acetaldehyde in the cytosol. Ethanolamine Ammonia-Lyase (Acetaldehyde-Forming) (EC 4.3.1.7), encoded by ads:FPL17_07625 or ads:FPL17_07620.

Genes: bon:A361_12315, xph:XppCFBP6546_13635, nko:Niako_3669, btm:MC28_5350, ads:FPL17_05495, ppud:DW66_4891, ads:FPL17_06070, ads:FPL17_00135, cez:CBP52_01265, ads:FPL17_17765, acou:A5CBH24_16610, ntr:B0W44_13735, ads:FPL17_07260, ajn:BVL33_15850, ahl:AHTJS_08370, ads:FPL17_05470, ads:FPL17_14015, sff:FOB90_08000, ads:FPL17_05540, ebu:CUC76_02380, ads:FPL17_14735, dal:Dalk_2094, aym:YM304_37040, ads:FPL17_14805, lbl:LBL_1850, lst:LSS_02669, bvi:Bcep1808_6306, ads:FPL17_04535, maq:Maqu_1588, ads:FPL17_07625, ads:FPL17_07620, pdq:CL55_00004990, ads:FPL17_00410